EMBL GEMs Pseudonocardia thermophila DSM 43832: genome-scale metabolic model of Pseudonocardia thermophila DSM 43832
Built automatically with CarveMe from the RefSeq genome (Machado et al. 2018, PMID 30192979).

The model has 1619 reactions, 1149 metabolites and 1089 genes. Metabolites by compartment: cytosol 866, periplasm 146, extracellular space 137.
The model file names no subsystems; reactions are grouped by the subsystem or pathway that their identifiers have in BiGG, VMH, KEGG or MetaCyc, so a group may be only a fragment of its pathway.

Subsystems (reactions, genes):
- Exchange and demand reactions: 139, 0
- Cofactor and Prosthetic Group Biosynthesis: 126, 122
- Transport, Inner Membrane: 123, 81
- Alternate Carbon Metabolism: 104, 117
- Nucleotide Salvage Pathway: 98, 71
- Cell Envelope Biosynthesis: 89, 48
- Transport: 73, 76
- Glycerophospholipid metabolism: 61, 20
- Membrane Lipid Metabolism: 50, 34
- Transport, Outer Membrane Porin: 39, 1
- Arginine and proline metabolism: 36, 34
- Inorganic Ion Transport and Metabolism: 34, 26
- Transport, extracellular: 32, 17
- Aromatic Compounds Degradation, Toluene Pathway: 25, 8
- Glycolysis / Gluconeogenesis: 25, 41
- PHAs Metabolism: 22, 3
- Purine and Pyrimidine Biosynthesis: 21, 26
- Methionine Metabolism: 21, 19
- Reactions with no subsystem: 21, 15
- Oxidative Phosphorylation: 21, 45
- Tyrosine, Tryptophan, and Phenylalanine Metabolism: 20, 24
- Valine, leucine, and isoleucine metabolism: 18, 20
- Histidine metabolism: 17, 22
- Folate Metabolism: 15, 16
- Aromatic Compounds Degradation, B Ketoadipate pathway: 13, 18
- Pyruvate metabolism: 13, 20
- Threonine and Lysine Metabolism: 13, 20
- Aromatic Compound degradation: 13, 12
- Transport, Outer Membrane: 12, 1
- Murein Recycling: 11, 8
- Fatty Acid Metabolism: 11, 6
- Citric Acid Cycle: 10, 16
- Nitrogen metabolism: 10, 14
- Membrane Metabolism: 10, 2
- Cysteine Metabolism: 9, 15
- Glycine and Serine Metabolism: 9, 17
- Alanine and Aspartate Metabolism: 8, 14
- Pentose phosphate pathway: 8, 12
- 4 hydroxyphenylacetate catabolism: 7, 5
- Tyrosine metabolism: 7, 7
- Vitamins and Cofactor Biosynthesis: 7, 5
- Redox Metabolism: 7, 7
- Phosphate and sulfur: 7, 1
- Glutamate metabolism: 7, 8
- Murein Biosynthesis: 7, 4
- Carbohydrates and related molecules: 6, 2
- Sulfur metabolism: 6, 3
- Lysine metabolism: 6, 6
- Fatty acid activation: 6, 7
- Central Metabolism: 6, 16
- Anaplerotic Reactions: 6, 8
- Lipids: 5, 4
- Methylglyoxal Metabolism: 5, 8
- Putative Transporters: 5, 2
- Amino acids and related molecules: 5, 4
- Glyoxylate Metabolism: 5, 6
- TCA cycle: 4, 9
- Other Amino Acid Metabolism: 4, 6
- Polyprenyl Metabolism: 4, 1
- Valine, leucine and isoleucine degradation: 4, 4
- Glycolysis: 3, 2
- Aromatic Acid Breakdown: 3, 3
- Fatty Acid Degradation: 3, 9
- Propanoate metabolism: 3, 11
- Nucleotide Metabolism: 3, 3
- Amino Acid Metabolism: 3, 4
- Glycerolipid metabolism: 3, 5
- Pyrimidine metabolism: 3, 2
- Membrane bioenergetics: 3, 4
- Galactose metabolism: 3, 2
- Glyoxylate and dicarboxylate metabolism: 3, 9
- Glycine, serine, alanine, and threonine metabolism: 3, 5
- Energy Metabolism: 3, 2
- NAD Metabolism: 3, 2
- 1 2 Propanediol Catabolism: 2, 1
- Purine synthesis: 2, 1
- Coenzymes and prosthetic groups: 2, 1
- Glycine, serine and threonine metabolism: 2, 6
- Butanoate metabolism: 2, 2
- Riboflavin metabolism: 2, 4
- Photosynthesis: 2, 1
- Channel-type facilitator: 2, 2
- Starch and sucrose metabolism: 2, 2
- Fructose and mannose metabolism: 2, 3
- Mannitol Metabolism: 2, 1
- Sugar Metabolism: 2, 2
- Biomass and maintenance functions: 2, 3
- Gluconeogenesis: 2, 5
- Respiration: 2, 2
- Cofactor Metabolism: 2, 2
- Benzoate degradation: 1, 2
- Urea cycle and metabolism of amino groups: 1, 1
- Aminosugars metabolism: 1, 1
- Pyruvate Met: 1, 1
- Transport of unknown mechanism: 1, 0
- IMP Biosynthesis: 1, 3
- Ubiquinone Biosynthesis: 1, 1
- ATP-driven transport: 1, 3
- Alternate Carbon and Nitrogen source, Amines and Polyamines Metabolism: 1, 4
- Methanogenesis: 1, 3
- Folate biosynthesis: 1, 0
- Phenylacetyl-CoA pathway: 1, 4
- Methane metabolism: 1, 2
- Wood Ljungadhl Pathway: 1, 1
- Respiratory chain: 1, 2
- One carbon pool by folate: 1, 1
- Glutathione metabolism: 1, 1
- Terpenoid backbone biosynthesis: 1, 2
- Inositol phosphate metabolism: 1, 1
- Inositol Metabolism: 1, 1
- Nicotinate and nicotinamide metabolism: 1, 1
- Purine metabolism: 1, 1
- Other: 1, 0
- Phenylalanine metabolism: 1, 5
- CoA Biosynthesis: 1, 1
- Calvin cycle/Pentose phosphate pathway: 1, 0
- Vitamin B6 metabolism: 1, 1
- Pyridoxine Metabolism: 1, 1
- Carbon fixation: 1, 2
- Nucleotides: 1, 2
- PEP-dependent transporter: 1, 0
- Secondary transporters: 1, 0
- Oxidoreduction of electron transfer metabolites: 1, 1
- SUCC transport: 1, 1
- Cofactor and Prosthetic Group Metabolism: 1, 3
- Tryptophan metabolism: 1, 4
- UREA CYCLE: 1, 3
- Transport, ABC system: 1, 5
- Nucleotides and nucleic acids: 1, 1

Biomass reaction Biomass reaction: 0.000215957 10-Formyltetrahydrofolate + 0.497466 L-Alanine + 0.000215957 S-Adenosyl-L-methionine + 0.286451 L-Arginine + 0.233442 L-Asparagine + 0.233442 L-Aspartate + 52.4155 ATP + 0.00504062 Calcium + 0.00504062 Chloride + 0.000557809 Coenzyme A + 9.68419e-05 Co2+ + 0.129292 CTP + 0.000686609 Cu2+ + 0.0886878 L-Cysteine + 0.0253397 DATP + 0.0261638 DCTP + 0.0261638 DGTP + 0.0253397 DTTP + 0.000215957 Flavin adenine dinucleotide oxidized + 0.00650293 Fe2+ + 0.00756142 Fe3+ + 0.254849 L-Glutamine + 0.254849 L-Glutamate + 0.59329 Glycine + 0.208303 GTP + 47.0666 H2O + 0.0917461 L-Histidine + 0.281354 L-Isoleucine + 0.189029 Potassium + 0.436303 L-Leucine + 0.332324 L-Lysine + 0.148832 L-Methionine + 0.00840103 Magnesium + 0.000215957 5,10-Methylenetetrahydrofolate + 0.000669178 Mn2+ + 9.68419e-05 Menaquinol 8 + 0.00177318 Nicotinamide adenine dinucleotide + 0.000432883 Nicotinamide adenine dinucleotide phosphate + 0.179414 L-Phenylalanine + 0.214074 L-Proline + 0.000215957 Pyridoxal 5'-phosphate + 0.000215957 Riboflavin + 0.208977 L-Serine + 0.004201 Sulfate + 0.000215957 5,6,7,8-Tetrahydrofolate + 0.000215957 Thiamine diphosphate + 0.245675 L-Threonine + 0.0550478 L-Tryptophan + 0.133541 L-Tyrosine + 0.0968419 Undecaprenyl-diphospho-N-acetylmuramoyl-(N-acetylglucosamine)-L-ala-D-glu-meso-2,6-diaminopimeloyl-D-ala-D-ala + 0.139553 UTP + 0.409798 L-Valine + 0.000330231 Zinc => 52.2462 ADP + 52.2462 H+ + 52.242 Phosphate + 0.749462 Diphosphate